UMP biosynthesis via de novo pathway in Serratia ficaria

Class: Pyrimidine metabolism. Proteins placed by automatic annotation (unreviewed entries).

Sub-pathway: (S)-dihydroorotate from bicarbonate
Step 1 of 3: carbamoyl-phosphate synthase (glutamine-hydrolyzing) (EC 6.3.5.5); glutaminase (EC 3.5.1.2). Genes: carA (SAMEA4384070_00735, A0A240AXM1)
  hydrogencarbonate + L-glutamine + 2 ATP + H2O = carbamoyl phosphate + L-glutamate + 2 ADP + phosphate + 2 H(+) [RHEA:18633]
  L-glutamine + H2O = L-glutamate + NH4(+) [RHEA:15889]
Step 1 of 3: carbamoyl-phosphate synthase (glutamine-hydrolyzing) (EC 6.3.5.5); carbamoyl-phosphate synthase (ammonia) (EC 6.3.4.16). Genes: carB (SAMEA4384070_00736, A0A240AYR6)
  hydrogencarbonate + L-glutamine + 2 ATP + H2O = carbamoyl phosphate + L-glutamate + 2 ADP + phosphate + 2 H(+) [RHEA:18633]
  hydrogencarbonate + NH4(+) + 2 ATP = carbamoyl phosphate + 2 ADP + phosphate + 2 H(+) [RHEA:18029]
Step 2 of 3: aspartate carbamoyltransferase (EC 2.1.3.2). Genes: pyrB (SAMEA4384070_00567, A0A240ATJ6)
  carbamoyl phosphate + L-aspartate = N-carbamoyl-L-aspartate + phosphate + H(+) [RHEA:20013]
Step 3 of 3: dihydroorotase (EC 3.5.2.3). Genes: pyrC (SAMEA4384070_01929, A0A240BWR9)
  (S)-dihydroorotate + H2O = N-carbamoyl-L-aspartate + H(+) [RHEA:24296]

Sub-pathway: orotate from (S)-dihydroorotate (quinone route)
Step 1 of 1: dihydroorotate dehydrogenase (quinone) (EC 1.3.5.2). Genes: pyrD (SAMEA4384070_01779, A0A240BS78)
  (S)-dihydroorotate + a quinone = orotate + a quinol [RHEA:30187]

Sub-pathway: UMP from orotate
Step 1 of 2: orotate phosphoribosyltransferase (EC 2.4.2.10). Genes: pyrE (SAMEA4384070_04779, A0A240CHB3)
  orotidine 5'-phosphate + diphosphate = orotate + 5-phospho-alpha-D-ribose 1-diphosphate [RHEA:10380]
Step 2 of 2: orotidine-5'-phosphate decarboxylase (EC 4.1.1.23). Genes: pyrF (SAMEA4384070_02691, A0A240C4I7)
  orotidine 5'-phosphate + H(+) = UMP + CO2 [RHEA:11596]
